# Solute transport > carrier-mediated transport > DMT superfamily > NST-TPT group > nucleotide sugar transporter (CSTLP)

Organism: Triticum aestivum
Source: MapMan bin assignment (PLAZA 5.0)

Genes assigned to this bin (6):
LOC123044462, LOC123052322, LOC123147942, LOC123158317, LOC123168248, LOC123188086

Identifier: 24.2.1.1.7
Parent bin: Solute transport > carrier-mediated transport > DMT superfamily > NST-TPT group
